CDP-diacylglycerol biosynthesis II

Organism: Prunus persica
Source: PpersicaCyc enzyme list, placed on PMN pathways by enzyme name (computationally predicted pathway/genome database)

Identifier: PWY0-1319
Pathway class: CDP-diacylglycerol Biosynthesis
Part of: phosphatidylglycerol biosynthesis I (plastidic)
Linked pathways: glycerone phosphate -> glycolysis I (from glucose 6-phosphate); a CDP-diacylglycerol -> cardiolipin biosynthesis I -> phosphatidylserine and phosphatidylethanolamine biosynthesis I
Evidence in the reference record: experimental

Summary (from the reference record of this pathway):
This pathway occurs in the plastid. It supplies CDP-diacylglycerol for phosphatidylglycerol biosynthesis. Plastid envelop and thylakoid membranes are predominated by glycolipids. Phosphatidylglycerol is the the only phospholipid found in chloroplast thylakoids, and is critical for the structural and functional integrity of the thylakoid membranes. Note that this pathway is different from CDP-diacylglycerol biosynthesis I. For the two acyl transfer reactions, the acyl donors are acyl-ACP, not acyl-CoA. In this pathway, phosphatidylglycerol is assembled de novo from the newly synthesized fatty acids (acyl-ACPs) within the plastid. It is also referred as the prokaryotic pathway. In Arabidopsis, this pathway accounts for about 85% of phosphatidylglycerol in the plastid.

Reactions in order:
1. glycerone phosphate + NAD(P)H + H+ => sn-glycerol 3-phosphate + NAD(P)+ (EC 1.1.1.94; GLYC3PDEHYDROGBIOSYN-RXN)
   no enzyme is linked to this step in the database
2. an acyl-[acyl-carrier protein] + sn-glycerol 3-phosphate => a 2-lysophosphatidate + a soluble [acyl-carrier protein] (EC 2.3.1.15; RXN-10462)
   enzyme: acyl-acp:sn-glycerol-3-phosphate 1-O-acyltransferase, encoded by Prupe.2G238400, Prupe.1G264300, Prupe.5G027200, Prupe.6G272900, Prupe.3G173300, Prupe.8G176600, Prupe.3G007500, Prupe.1G508900, Prupe.3G274600
3. a 2-lysophosphatidate + an acyl-[acyl-carrier protein] => a phosphatidate + a soluble [acyl-carrier protein] (EC 2.3.1.51; 1-ACYLGLYCEROL-3-P-ACYLTRANSFER-RXN)
   no enzyme is linked to this step in the database
4. CTP + a phosphatidate + H+ => a CDP-diacylglycerol + diphosphate (EC 2.7.7.41; CDPDIGLYSYN-RXN)
   enzyme: CTP:phosphatidate cytidyltransferase, encoded by Prupe.2G138300, Prupe.4G011700, Prupe.7G025500, Prupe.4G118500

Genes (13): Prupe.2G238400, Prupe.1G264300, Prupe.5G027200, Prupe.6G272900, Prupe.3G173300, Prupe.8G176600, Prupe.3G007500, Prupe.1G508900, Prupe.3G274600, Prupe.2G138300, Prupe.4G011700, Prupe.7G025500, Prupe.4G118500
